# Cell cycle - Caulobacter - Aquabacter sp. L1I39
KEGG pathway aqi04112
Organism: Aquabacter sp. L1I39 (Prokaryotes > Bacteria > Alphaproteobacteria > Aquabacter)
The steps and any description are KEGG's general ones. This genome's genes are matched to them by orthology.
Class: Cellular Processes > Cell growth and death

## Interactions and regulation (reference wiring, genes placed by orthology)
  J5J86_02420 [pleC]/J5J86_16110 [pleC] binds J5J86_04135 [divJ].
  dnaA induces expression of J5J86_04335 [dnaB].
  lon inhibits J5J86_19235 [ccrM].

## Genes
  lon (J5J86_17445): (GenBank) endopeptidase La [K01338; EC 3.4.21.53]
  J5J86_17435: ATP-dependent Clp protease proteolytic subunit [K01358; EC 3.4.21.92]
  dnaA (J5J86_19920): chromosomal replication initiator protein [K02313]
  J5J86_04335: replicative DNA helicase [K02314; EC 5.6.2.3]
  murG (J5J86_18335): (GenBank) undecaprenyldiphospho-muramoylpentapeptide beta-N-acetylglucosaminyltransferase [K02563; EC 2.4.1.227]
  ftsZ (J5J86_18295): cell division protein FtsZ [K03531]
  clpX (J5J86_17440): ATP-dependent Clp protease ATP-binding subunit ClpX [K03544]
  ftsW (J5J86_18340): (GenBank) putative lipid II flippase FtsW [K03588; EC 2.4.99.28]
  ftsA (J5J86_18300): cell division protein FtsA [K03590]
  J5J86_02420: PAS-domain containing protein [K07716; EC 2.7.13.3]
  J5J86_16110: HAMP domain-containing histidine kinase [K07716; EC 2.7.13.3]
  J5J86_04135: HAMP domain-containing histidine kinase [K11357; EC 2.7.13.3]
  rseP (J5J86_23315): regulator of sigma E protease [K11749; EC 3.4.24.-]
  J5J86_19235: site-specific DNA-methyltransferase [K13581; EC 2.1.1.72]
  J5J86_23490: response regulator [K13587; EC 2.7.13.3]
